# RNA processing > organelle machinery > post-transcriptional gene expression regulation

Organism: Carica papaya
Source: MapMan bin assignment (PLAZA 5.0)

RNA processing > organelle machinery > post-transcriptional gene expression regulation > plastidial mRNA chaperone (RLSB/BSF) (1):
- Cpa.g.sc26.112

RNA processing > organelle machinery > post-transcriptional gene expression regulation > plastidial mRNA processing factor (SOT5) (1):
- Cpa.g.sc285.7

RNA processing > organelle machinery > post-transcriptional gene expression regulation > plastidial mRNA processing factor (CRP1) (1):
Cpa.g.sc26.199

RNA processing > organelle machinery > post-transcriptional gene expression regulation > plastidial mRNA processing factor (PPR10) (1):
- Cpa.g.sc95.42

RNA processing > organelle machinery > post-transcriptional gene expression regulation > plastidial transcript stability factor (HCF152) (1):
Cpa.g.sc114.43

RNA processing > organelle machinery > post-transcriptional gene expression regulation > plastidial transcript stability factor (HCF107) (1):
Cpa.g.sc9.62

RNA processing > organelle machinery > post-transcriptional gene expression regulation > plastidial RNA processing factor (PPR287) (1):
Cpa.g.sc50.124

RNA processing > organelle machinery > post-transcriptional gene expression regulation > mitochondrial transcript stability factor (MTSF1) (1):
Cpa.g.sc71.41

RNA processing > organelle machinery > post-transcriptional gene expression regulation > plastidial rRNA processing factor (SOT1) (1):
Cpa.g.sc90.56

Identifier: 16.11.5
Parent bin: RNA processing > organelle machinery
Child terms with annotated genes: RNA processing > organelle machinery > post-transcriptional gene expression regulation > plastidial mRNA chaperone (RLSB/BSF) (1); RNA processing > organelle machinery > post-transcriptional gene expression regulation > plastidial mRNA processing factor (SOT5) (1); RNA processing > organelle machinery > post-transcriptional gene expression regulation > plastidial mRNA processing factor (CRP1) (1); RNA processing > organelle machinery > post-transcriptional gene expression regulation > plastidial mRNA processing factor (PPR10) (1); RNA processing > organelle machinery > post-transcriptional gene expression regulation > plastidial transcript stability factor (HCF152) (1); RNA processing > organelle machinery > post-transcriptional gene expression regulation > plastidial transcript stability factor (HCF107) (1); RNA processing > organelle machinery > post-transcriptional gene expression regulation > plastidial RNA processing factor (PPR287) (1); RNA processing > organelle machinery > post-transcriptional gene expression regulation > mitochondrial transcript stability factor (MTSF1) (1); RNA processing > organelle machinery > post-transcriptional gene expression regulation > plastidial rRNA processing factor (SOT1) (1)
